Organism: Solanum tuberosum
Source: MapMan bin assignment (Mercator4 v7, UniTato)

Genes assigned to this bin (2):
- Soltu.DM.01G032680
- Soltu.DM.07G026170

MapMan bin: RNA processing > pre-RNA group-I/-II intron splicing > CFM-type RNA splicing factor activities > mitochondrial CFM-type RNA splicing factor activities > RNA splicing factor *(mCSF1/2)
Identifier: 15.2.4.1.1
Parent bin: RNA processing > pre-RNA group-I/-II intron splicing > CFM-type RNA splicing factor activities > mitochondrial CFM-type RNA splicing factor activities
